Butanoate metabolism in Halobacillus kuroshimensis DSM 18393
Subsystem of EMBL GEMs Halobacillus kuroshimensis DSM 18393, a genome-scale metabolic model of Halobacillus kuroshimensis DSM 18393. It holds 3 reactions and 3 genes.
The model file names no subsystems; reactions are grouped by the subsystem or pathway that their identifiers have in BiGG, VMH, KEGG or MetaCyc, so a group may be only a fragment of its pathway.

1. Butyrate kinase (BUTKr), EC 2.7.2.7
   ATP + Butyrate (n-C4:0) → ADP + Butanoyl phosphate  (cytosol)
   Genes: WP_027955460.1

2. Phosphate butyryltransferase (PBUTT), EC 2.3.1.19
   Butanoyl-CoA + Phosphate ⇌ CoA + Butanoyl phosphate  (cytosol)
   Genes: WP_027954678.1 or WP_027955458.1

3. HCO3 equilibration reaction (HCO3E), EC 4.2.1.1
   CO2 + H2O ⇌ H+ + Bicarbonate  (cytosol)
   Genes: none (spontaneous)

Genes: WP_027955460.1, WP_027954678.1, WP_027955458.1